Organism: Natronincola ferrireducens. Proteins placed by automatic annotation (unreviewed entries).

Member: tRNA-guanosine(34) preQ1 transglycosylase (EC 2.4.2.29). Genes: tgt (SAMN05660472_01586, A0A1G9CXW1)
  7-aminomethyl-7-carbaguanine + guanosine(34) in tRNA = 7-aminomethyl-7-carbaguanosine(34) in tRNA + guanine [RHEA:24104]
Member: S-adenosylmethionine:tRNA ribosyltransferase-isomerase (EC 2.4.99.17). Genes: queA (SAMN05660472_01587, A0A1G9CY33)
  7-aminomethyl-7-carbaguanosine(34) in tRNA + S-adenosyl-L-methionine = epoxyqueuosine(34) in tRNA + adenine + L-methionine + 2 H(+) [RHEA:32155]

Pathway: tRNA-queuosine biosynthesis (trna modification) in Natronincola ferrireducens.
